One subsystem of EMBL GEMs Romboutsia lituseburensis DSM 797, a genome-scale metabolic model of Romboutsia lituseburensis DSM 797: 9 reactions and 10 genes.
The model file names no subsystems; reactions are grouped by the subsystem or pathway that their identifiers have in BiGG, VMH, KEGG or MetaCyc, so a group may be only a fragment of its pathway.

1. Cystathionine b-lyase, EC 4.4.1.8
   L-Cystathionine + H2O => L-Homocysteine + Ammonium + Pyruvate  (cytosol)
   Genes: WP_092724196.1 or WP_092724745.1 or WP_092727142.1

2. Methionine synthase, EC 2.1.1.13
   5-Methyltetrahydrofolate + L-Homocysteine => H+ + L-Methionine + 5,6,7,8-Tetrahydrofolate  (cytosol)
   Genes: WP_092727449.1 or WP_092727450.1

3. Methionine adenosyltransferase, EC 2.5.1.6
   ATP + H2O + L-Methionine => S-Adenosyl-L-methionine + Phosphate + Diphosphate  (cytosol)
   Genes: WP_092727245.1

4. Cytosine 5 methyltransferase, EC 2.1.1.37
   S-Adenosyl-L-methionine + Cytosine <=> S-Adenosyl-L-homocysteine + H+ + 5-Methylcytosine  (cytosol)
   Genes: WP_092721894.1

5. S-adenosylhomocysteine nucleosidase, EC 3.2.2.9
   S-Adenosyl-L-homocysteine + H2O => Adenine + S-Ribosyl-L-homocysteine  (cytosol)
   Genes: WP_092726164.1

6. S-ribosylhomocysteine cleavage enzyme, EC 4.4.1.21
   S-Ribosyl-L-homocysteine => 4,5-dihydroxy-2,3-pentanedione + L-Homocysteine  (cytosol)
   Genes: WP_092727451.1

7. 4,5-dihydroxy-2,3-pentanedione cyclization (spontaneous)
   4,5-dihydroxy-2,3-pentanedione => (2R,4S)-2-methyl-2,4-dihydroxydihydrofuran-3-one  (cytosol)
   Genes: none (spontaneous)

8. (2R,4S)-2-methyl-2,3,3,4-tetrahydroxytetrahydrofuran synthesis (spontaneous)
   H2O + (2R,4S)-2-methyl-2,4-dihydroxydihydrofuran-3-one => (2R,4S)-2-methyl-2,3,3,4-tetrahydroxytetrahydrofuran  (cytosol)
   Genes: none (spontaneous)

9. Methionine g lyase, EC 4.4.1.11
   H2O + L-Methionine => 2-Oxobutanoate + Ammonium + Methanethiol  (cytosol)
   Genes: WP_092727468.1

Subsystem: Methionine Metabolism